5-phospho-alpha-D-ribose 1-diphosphate biosynthesis in Marinobacter similis

Class: Metabolic intermediate biosynthesis. Proteins placed by automatic annotation (unreviewed entries).

Sub-pathway: 5-phospho-alpha-D-ribose 1-diphosphate from D-ribose 5-phosphate (route I)
Step 1 of 1: ribose-phosphate diphosphokinase (EC 2.7.6.1). Genes: prs (AU14_09200, W5YIP3)
  D-ribose 5-phosphate + ATP = 5-phospho-alpha-D-ribose 1-diphosphate + AMP + H(+) [RHEA:15609]
